Drug metabolism - other enzymes - Garra rufa (doctor fish)
KEGG pathway grf00983
Organism: Garra rufa (doctor fish) (Eukaryotes > Animals > Fishes > Cypriniformes)
Projected from a reference pathway through KEGG orthologs, so not all of it need apply to this organism.
Class: Metabolism > Xenobiotics biodegradation and metabolism

Reactions
* Capecitabine (JAN/USP/INN) => 5'-Deoxy-5-fluorocytidine. Capecitabine + H2O <=> 5'-Deoxy-5-fluorocytidine + 1-Pentanol + CO2 (R08220, EC 3.1.1.1). Catalysed by carboxylesterase 2: ces2b (141301166).
* 5'-Deoxy-5-fluorocytidine => Doxifluridine (JP19/INN). 5'-Deoxy-5-fluorocytidine + H2O <=> 5'-Deoxy-5-fluorouridine + Ammonia (R08221, EC 3.5.4.5). Catalysed by cytidine deaminase: cdaa (141291067), cdab (141293941), 141332316.
* Doxifluridine (JP19/INN) => Fluorouracil (JP19/USP/INN). 5'-Deoxy-5-fluorouridine + Orthophosphate <=> 5-FU + 5-Deoxyribose-1-phosphate (R08222, EC 2.4.2.4). Catalysed by thymidine phosphorylase: tymp (141333581).
* Fluorouracil (JP19/USP/INN) => 5,6-Dihydro-5-fluorouracil. 5-FU + NADPH + H+ <=> 5,6-Dihydro-5-fluorouracil + NADP+ (R08226, EC 1.3.1.2). Catalysed by dihydropyrimidine dehydrogenase (NADP+): dpyda (141300270), dpydb (141344546).
* 5,6-Dihydro-5-fluorouracil => alpha-Fluoro-beta-ureidopropionic acid. 5,6-Dihydro-5-fluorouracil + H2O <=> alpha-Fluoro-beta-ureidopropionic acid (R08227, EC 3.5.2.2). Catalysed by dihydropyrimidinase: 141342160, dpys (141342773).
* alpha-Fluoro-beta-ureidopropionic acid => alpha-Fluoro-beta-alanine. alpha-Fluoro-beta-ureidopropionic acid + H2O <=> alpha-Fluoro-beta-alanine + CO2 + Ammonia (R08228, EC 3.5.1.6). Catalysed by beta-ureidopropionase: upb1 (141287245).
* Fluorouracil (JP19/USP/INN) <=> 5-Fluorouridine. 5-FU + alpha-D-Ribose 1-phosphate <=> 5-Fluorouridine + Orthophosphate (R08229, EC 2.4.2.3). Catalysed by uridine phosphorylase: upp2 (141340983), upp1 (141343031).
* 5-Fluorouridine => 5-Fluorouridine monophosphate. 5-Fluorouridine + ATP <=> 5-Fluorouridine monophosphate + ADP (R08232, EC 2.7.1.48). Catalysed by uridine kinase: 141283229, uck2a (141286778), uckl1a (141286815), 141291699, uck1 (141292587), uck2b (141344863).
* 5-Fluorouridine monophosphate => 5-Fluorouridine diphosphate. ATP + 5-Fluorouridine monophosphate <=> ADP + 5-Fluorouridine diphosphate (R11891, EC 2.7.4.14). Catalysed by UMP-CMP kinase: cmpk1 (141344394).
* 5-Fluorouridine diphosphate => 5-Fluorodeoxyuridine diphosphate. 5-Fluorodeoxyuridine diphosphate + Thioredoxin disulfide + H2O <=> 5-Fluorouridine diphosphate + Thioredoxin (R11893, EC 1.17.4.1). Catalysed by ribonucleoside-diphosphate reductase subunit M1: rrm1 (141292434); ribonucleoside-diphosphate reductase subunit M2: rrm2b (141289858), 141305384, rrm2 (141348864).
* 5-Fluorodeoxyuridine diphosphate => 5-Fluorodeoxyuridine triphosphate. ATP + 5-Fluorodeoxyuridine diphosphate <=> ADP + 5-Fluorodeoxyuridine triphosphate (R11895, EC 2.7.4.6). Catalysed by nucleoside-diphosphate kinase: nme6 (141283656), nme2a (141297356), 141305404, nme3 (141320768), nme2b.1 (141338661), nme4 (141344024), nme7 (141347410).
* 5-Fluorodeoxyuridine monophosphate => 5-Fluorodeoxyuridine diphosphate. ATP + 5-Fluorodeoxyuridine monophosphate <=> ADP + 5-Fluorodeoxyuridine diphosphate (R11892, EC 2.7.4.14). Catalysed by UMP-CMP kinase: cmpk1.
* 5-Fluorouridine diphosphate => 5-Fluorouridine triphosphate. ATP + 5-Fluorouridine diphosphate <=> ADP + 5-Fluorouridine triphosphate (R11894, EC 2.7.4.6). Catalysed by nucleoside-diphosphate kinase: nme6, nme2a, 141305404, nme3, nme2b.1, nme4, nme7.
* Fluorouracil (JP19/USP/INN) <=> Floxuridine (USP/INN). 5-FU + 2-Deoxy-D-ribose 1-phosphate <=> 5-Fluorodeoxyuridine + Orthophosphate (R08230, EC 2.4.2.4). Catalysed by thymidine phosphorylase: tymp.
* Floxuridine (USP/INN) => 5-Fluorodeoxyuridine monophosphate. 5-Fluorodeoxyuridine + ATP <=> 5-Fluorodeoxyuridine monophosphate + ADP (R08233, EC 2.7.1.21). Catalysed by thymidine kinase: tk1 (141294121), tk2 (141331021).
* Fluorouracil (JP19/USP/INN) => 5-Fluorouridine monophosphate. 5-FU + 5-Phospho-alpha-D-ribose 1-diphosphate <=> 5-Fluorouridine monophosphate + Diphosphate (R08231, EC 2.4.2.10). Catalysed by uridine monophosphate synthetase: umps (141341055).
* Mercaptopurine (INN) => 6-Thiourate. 6-Mercaptopurine + 2 H2O + 2 Oxygen <=> 6-Thiourate + 2 Hydrogen peroxide (R08235, EC 1.17.3.2). Catalysed by xanthine dehydrogenase/oxidase: xdh (141295554).
* Mercaptopurine (INN) => 6-Methylmercaptopurine. 6-Mercaptopurine + S-Adenosyl-L-methionine <=> 6-Methylmercaptopurine + S-Adenosyl-L-homocysteine (R08236, EC 2.1.1.67). Catalysed by thiopurine S-methyltransferase: 141289772.
* 6-Methylmercaptopurine => 6-Methylthiopurine 5'-monophosphate ribonucleotide. 6-Methylmercaptopurine + 5-Phospho-alpha-D-ribose 1-diphosphate <=> 6-Methylthiopurine 5'-monophosphate ribonucleotide + Diphosphate (R08238, EC 2.4.2.8). Catalysed by hypoxanthine phosphoribosyltransferase: hprt1 (141288534), hprt1l (141301686).
* Mercaptopurine (INN) => 6-Thioinosine-5'-monophosphate. 6-Mercaptopurine + 5-Phospho-alpha-D-ribose 1-diphosphate <=> 6-Thioinosine-5'-monophosphate + Diphosphate (R08237, EC 2.4.2.8). Catalysed by hypoxanthine phosphoribosyltransferase: hprt1, hprt1l.
* 6-Thioinosine-5'-monophosphate => 6-Methylthiopurine 5'-monophosphate ribonucleotide. 6-Thioinosine-5'-monophosphate + S-Adenosyl-L-methionine <=> 6-Methylthiopurine 5'-monophosphate ribonucleotide + S-Adenosyl-L-homocysteine (R08239, EC 2.1.1.67). Catalysed by thiopurine S-methyltransferase: 141289772.
* 6-Thioinosine-5'-monophosphate => 6-Thioxanthine 5'-monophosphate. 6-Thioinosine-5'-monophosphate + NAD+ + H2O <=> 6-Thioxanthine 5'-monophosphate + NADH + H+ (R08240, EC 1.1.1.205). Catalysed by IMP dehydrogenase: impdh2 (141287216), impdh1b (141333726), impdh1a (141345210).
* 6-Thioxanthine 5'-monophosphate => 6-Thioguanosine monophosphate. 6-Thioxanthine 5'-monophosphate + ATP + L-Glutamine + H2O <=> 6-Thioguanosine monophosphate + AMP + Diphosphate + L-Glutamate (R08244, EC 6.3.5.2). Catalysed by GMP synthase (glutamine-hydrolysing): gmps (141345532).
* 6-Thioguanosine monophosphate => 6-Methylthioguanosine monophosphate. 6-Thioguanosine monophosphate + S-Adenosyl-L-methionine <=> 6-Methylthioguanosine monophosphate + S-Adenosyl-L-homocysteine (R08246, EC 2.1.1.67). Catalysed by thiopurine S-methyltransferase: 141289772.
* 6-Mercaptopurine ribonucleoside triphosphate => 6-Thioinosine-5'-monophosphate. 6-Mercaptopurine ribonucleoside triphosphate + H2O <=> 6-Thioinosine-5'-monophosphate + Diphosphate (R08243, EC 3.6.1.66). Catalysed by XTP/dITP diphosphohydrolase: 141283405, itpa (141283721).
* Tioguanine (INN) => 6-Thioguanosine monophosphate. Thioguanine + 5-Phospho-alpha-D-ribose 1-diphosphate <=> 6-Thioguanosine monophosphate + Diphosphate (R08245, EC 2.4.2.8). Catalysed by hypoxanthine phosphoribosyltransferase: hprt1, hprt1l.
* Hepatotoxins => R-S-Glutathione. Hepatotoxins + Glutathione <=> R-S-Glutathione (R11905, EC 2.5.1.18). Catalysed by glutathione S-transferase P: gstp1.2 (141288712).
* Irinotecan (INN) => SN-38. Irinotecan + H2O <=> SN-38 + 1,4'-Bipiperidine-1'-carboxylic acid (R08255, EC 3.1.1.1). Catalysed by carboxylesterase 2: ces2b.
* SN-38 => SN38 glucuronide. SN-38 + UDP-glucuronate <=> SN38 glucuronide + UDP (R08259, EC 2.4.1.17). Catalysed by glucuronosyltransferase: ugt5d1 (141299087), ugt5g1 (141331302), 141336216, 141340345, 141340448, ugt5f1 (141345533).
* NPC => SN-38. NPC + H2O <=> SN-38 + 4-Amino-1-piperidinecarboxylic acid (R08258, EC 3.1.1.1). Catalysed by carboxylesterase 2: ces2b.
